Pathway: Valine, leucine and isoleucine degradation - Microvirga sp. 17 mud 1-3
KEGG pathway miv00280
Organism: Microvirga sp. 17 mud 1-3 (Prokaryotes > Bacteria > Alphaproteobacteria > Microvirga)
Projected from a reference pathway through KEGG orthologs, so not all of it need apply to this organism.
Class: Metabolism > Amino acid metabolism

Propanoyl-CoA metabolism, propanoyl-CoA => succinyl-CoA (module M00741, complete in this genome)
Step 1: Propanoyl-CoA => (S)-Methylmalonyl-CoA. ATP + Propanoyl-CoA + HCO3- <=> ADP + Orthophosphate + (S)-Methylmalonyl-CoA (R01859, EC 6.4.1.3). Catalysed by propionyl-CoA carboxylase alpha subunit: C4E04_08205; propionyl-CoA carboxylase beta subunit: C4E04_08185.
Step 2: (S)-Methylmalonyl-CoA <=> (R)-Methylmalonyl-CoA. (R)-Methylmalonyl-CoA <=> (S)-Methylmalonyl-CoA (R02765, EC 5.1.99.1). Catalysed by methylmalonyl-CoA/ethylmalonyl-CoA epimerase: mce (C4E04_09340).
Step 3: (R)-Methylmalonyl-CoA <=> Succinyl-CoA (R00833, EC 5.4.99.2). Catalysed by methylmalonyl-CoA mutase: C4E04_13460, C4E04_13480.

Leucine degradation, leucine => acetoacetate + acetyl-CoA (module M00036, partly present)
Step 1: L-Leucine <=> 4-Methyl-2-oxopentanoate. L-Leucine + 2-Oxoglutarate <=> 4-Methyl-2-oxopentanoate + L-Glutamate (R01090, EC 2.6.1.42). Catalysed by branched-chain amino acid aminotransferase: C4E04_05285, C4E04_13425.
Step 2: 4-Methyl-2-oxopentanoate + Enzyme N6-(lipoyl)lysine => [Dihydrolipoyllysine-residue (2-methylpropanoyl)transferase] S-(3-methylbutanoyl)dihydrolipoyllysine. 4-Methyl-2-oxopentanoate + Thiamin diphosphate <=> 3-Methyl-1-hydroxybutyl-ThPP + CO2 (R07601, EC 1.2.4.4). Catalysed by 2-oxoisovalerate dehydrogenase E1 component subunit alpha: C4E04_15795; 2-oxoisovalerate dehydrogenase E1 component subunit beta: C4E04_15790; 2-oxoisovalerate dehydrogenase E1 component: pdhA (C4E04_06010). Then: 3-Methyl-1-hydroxybutyl-ThPP + Enzyme N6-(lipoyl)lysine <=> [Dihydrolipoyllysine-residue (2-methylpropanoyl)transferase] S-(3-methylbutanoyl)dihydrolipoyllysine + Thiamin diphosphate (R07602, EC 1.2.4.4). Catalysed by 2-oxoisovalerate dehydrogenase E1 component subunit alpha: C4E04_15795; 2-oxoisovalerate dehydrogenase E1 component subunit beta: C4E04_15790; 2-oxoisovalerate dehydrogenase E1 component: pdhA.
Step 3: [Dihydrolipoyllysine-residue (2-methylpropanoyl)transferase] S-(3-methylbutanoyl)dihydrolipoyllysine => 3-Methylbutanoyl-CoA + Enzyme N6-(dihydrolipoyl)lysine. 3-Methylbutanoyl-CoA + Enzyme N6-(dihydrolipoyl)lysine <=> CoA + [Dihydrolipoyllysine-residue (2-methylpropanoyl)transferase] S-(3-methylbutanoyl)dihydrolipoyllysine (R04097, EC 2.3.1.168). Catalysed by 2-oxoisovalerate dehydrogenase E2 component (dihydrolipoyl transacylase): C4E04_15785.
Step 4: Enzyme N6-(dihydrolipoyl)lysine => Enzyme N6-(lipoyl)lysine. Enzyme N6-(dihydrolipoyl)lysine + NAD+ <=> Enzyme N6-(lipoyl)lysine + NADH + H+ (R07618, EC 1.8.1.4). Catalysed by dihydrolipoyl dehydrogenase: C4E04_02115, lpdA (C4E04_10005), lpdA (C4E04_15780).
Step 5: From the product of step 3: 3-Methylbutanoyl-CoA => 3-Methylcrotonyl-CoA. 3-Methylbutanoyl-CoA + FAD <=> 3-Methylcrotonyl-CoA + FADH2 (R04095, EC 1.3.8.4). Catalysed by isovaleryl-CoA dehydrogenase: C4E04_08270.
Step 6: 3-Methylcrotonyl-CoA => 3-Methylglutaconyl-CoA. ATP + 3-Methylcrotonyl-CoA + HCO3- <=> ADP + Orthophosphate + 3-Methylglutaconyl-CoA (R04138, EC 6.4.1.4). Catalysed by 3-methylcrotonyl-CoA carboxylase alpha subunit: C4E04_11605; 3-methylcrotonyl-CoA carboxylase beta subunit: C4E04_08305.
Step 7: 3-Methylglutaconyl-CoA <=> (S)-3-Hydroxy-3-methylglutaryl-CoA. Reaction R02085. No gene is listed for this step.
Step 8: (S)-3-Hydroxy-3-methylglutaryl-CoA => Acetoacetate. Reaction R01360. No gene is listed for this step.

Further reactions
3-Methyl-2-oxobutanoic acid + Thiamin diphosphate => 2-Methyl-1-hydroxypropyl-ThPP. 3-Methyl-2-oxobutanoic acid + Thiamin diphosphate <=> 2-Methyl-1-hydroxypropyl-ThPP + CO2 (R07599, EC 1.2.4.4). Catalysed by 2-oxoisovalerate dehydrogenase E1 component subunit alpha: C4E04_15795; 2-oxoisovalerate dehydrogenase E1 component subunit beta: C4E04_15790; 2-oxoisovalerate dehydrogenase E1 component: pdhA.
2-Methyl-1-hydroxypropyl-ThPP + Enzyme N6-(lipoyl)lysine <=> [Dihydrolipoyllysine-residue (2-methylpropanoyl)transferase] S-(2-methylpropanoyl)dihydrolipoyllysine + Thiamin diphosphate (R07600, EC 1.2.4.4). Catalysed by 2-oxoisovalerate dehydrogenase E1 component subunit alpha: C4E04_15795; 2-oxoisovalerate dehydrogenase E1 component subunit beta: C4E04_15790; 2-oxoisovalerate dehydrogenase E1 component: pdhA.
(S)-3-Methyl-2-oxopentanoic acid + Thiamin diphosphate => 2-Methyl-1-hydroxybutyl-ThPP. (S)-3-Methyl-2-oxopentanoic acid + Thiamin diphosphate <=> 2-Methyl-1-hydroxybutyl-ThPP + CO2 (R07603, EC 1.2.4.4). Catalysed by 2-oxoisovalerate dehydrogenase E1 component subunit alpha: C4E04_15795; 2-oxoisovalerate dehydrogenase E1 component subunit beta: C4E04_15790; 2-oxoisovalerate dehydrogenase E1 component: pdhA.
Enzyme N6-(lipoyl)lysine + 2-Methyl-1-hydroxybutyl-ThPP => [Dihydrolipoyllysine-residue (2-methylpropanoyl)transferase] S-(2-methylbutanoyl)dihydrolipoyllysine + Thiamin diphosphate. 2-Methyl-1-hydroxybutyl-ThPP + Enzyme N6-(lipoyl)lysine <=> [Dihydrolipoyllysine-residue (2-methylpropanoyl)transferase] S-(2-methylbutanoyl)dihydrolipoyllysine + Thiamin diphosphate (R07604, EC 1.2.4.4). Catalysed by 2-oxoisovalerate dehydrogenase E1 component subunit alpha: C4E04_15795; 2-oxoisovalerate dehydrogenase E1 component subunit beta: C4E04_15790; 2-oxoisovalerate dehydrogenase E1 component: pdhA.
[Dihydrolipoyllysine-residue (2-methylpropanoyl)transferase] S-(2-methylbutanoyl)dihydrolipoyllysine => (S)-2-Methylbutanoyl-CoA + Enzyme N6-(dihydrolipoyl)lysine. (S)-2-Methylbutanoyl-CoA + Enzyme N6-(dihydrolipoyl)lysine <=> CoA + [Dihydrolipoyllysine-residue (2-methylpropanoyl)transferase] S-(2-methylbutanoyl)dihydrolipoyllysine (R03174, EC 2.3.1.168). Catalysed by 2-oxoisovalerate dehydrogenase E2 component (dihydrolipoyl transacylase): C4E04_15785.
2-Methylbut-2-enoyl-CoA => (2S,3S)-3-Hydroxy-2-methylbutanoyl-CoA. (2S,3S)-3-Hydroxy-2-methylbutanoyl-CoA <=> 2-Methylbut-2-enoyl-CoA + H2O (R04204, EC 4.2.1.17). Catalysed by enoyl-CoA hydratase: C4E04_01540, C4E04_10960; 3-hydroxyacyl-CoA dehydrogenase / enoyl-CoA hydratase / 3-hydroxybutyryl-CoA epimerase: C4E04_16595.
(2S,3S)-3-Hydroxy-2-methylbutanoyl-CoA <=> 2-Methylacetoacetyl-CoA. (2S,3S)-3-Hydroxy-2-methylbutanoyl-CoA + NAD+ <=> 2-Methylacetoacetyl-CoA + NADH + H+ (R04203, EC 1.1.1.35). Catalysed by 3-hydroxyacyl-CoA dehydrogenase / enoyl-CoA hydratase / 3-hydroxybutyryl-CoA epimerase: C4E04_16595.
Acetyl-CoA <=> Acetoacetyl-CoA. 2 Acetyl-CoA <=> CoA + Acetoacetyl-CoA (R00238, EC 2.3.1.9). Catalysed by acetyl-CoA C-acetyltransferase: C4E04_02210, C4E04_02895, C4E04_16600.
[Dihydrolipoyllysine-residue (2-methylpropanoyl)transferase] S-(2-methylpropanoyl)dihydrolipoyllysine => 2-Methylpropanoyl-CoA + Enzyme N6-(dihydrolipoyl)lysine. 2-Methylpropanoyl-CoA + Enzyme N6-(dihydrolipoyl)lysine <=> CoA + [Dihydrolipoyllysine-residue (2-methylpropanoyl)transferase] S-(2-methylpropanoyl)dihydrolipoyllysine (R02662, EC 2.3.1.168). Catalysed by 2-oxoisovalerate dehydrogenase E2 component (dihydrolipoyl transacylase): C4E04_15785.
2-Methylprop-2-enoyl-CoA => (S)-3-Hydroxyisobutyryl-CoA. 2-Methylprop-2-enoyl-CoA + H2O <=> (S)-3-Hydroxyisobutyryl-CoA (R04224, EC 4.2.1.17). Catalysed by enoyl-CoA hydratase: C4E04_01540, C4E04_10960; 3-hydroxyacyl-CoA dehydrogenase / enoyl-CoA hydratase / 3-hydroxybutyryl-CoA epimerase: C4E04_16595.
(S)-3-Hydroxyisobutyrate <=> (S)-Methylmalonate semialdehyde. (S)-3-Hydroxyisobutyrate + NAD+ <=> (S)-Methylmalonate semialdehyde + NADH + H+ (R05066, EC 1.1.1.31). Catalysed by 3-hydroxyisobutyrate dehydrogenase: mmsB (C4E04_18845).
(S)-Methylmalonate semialdehyde => Methylmalonate. (S)-Methylmalonate semialdehyde + NAD+ + H2O <=> Methylmalonate + NADH + H+ (R03869, EC 1.2.1.3). Catalysed by aldehyde dehydrogenase (NAD+): C4E04_07795, C4E04_14285, C4E04_15405.
3-Methylcrotonyl-CoA <=> 3-Hydroxyisovaleryl-CoA. 3-Hydroxyisovaleryl-CoA <=> 3-Methylcrotonyl-CoA + H2O (R04137, EC 4.2.1.17). Catalysed by enoyl-CoA hydratase: C4E04_01540, C4E04_10960; 3-hydroxyacyl-CoA dehydrogenase / enoyl-CoA hydratase / 3-hydroxybutyryl-CoA epimerase: C4E04_16595.
Acetoacetate <=> Acetoacetyl-CoA. Succinyl-CoA + Acetoacetate <=> Succinate + Acetoacetyl-CoA (R00410, EC 2.8.3.5). Catalysed by 3-oxoacid CoA-transferase subunit A: C4E04_12535; 3-oxoacid CoA-transferase subunit B: C4E04_12530.
L-Valine <=> 3-Methyl-2-oxobutanoic acid. L-Valine + 2-Oxoglutarate <=> 3-Methyl-2-oxobutanoic acid + L-Glutamate (R01214, EC 2.6.1.42). Catalysed by branched-chain amino acid aminotransferase: C4E04_05285, C4E04_13425.
2-Methyl-3-oxopropanoate => Propanoyl-CoA. 2-Methyl-3-oxopropanoate + CoA + NAD+ <=> Propanoyl-CoA + CO2 + NADH + H+ (R00922, EC 1.2.1.27). Catalysed by malonate-semialdehyde dehydrogenase (acetylating) / methylmalonate-semialdehyde dehydrogenase: mmsA (C4E04_18835).
L-Isoleucine <=> (S)-3-Methyl-2-oxopentanoic acid. L-Isoleucine + 2-Oxoglutarate <=> (S)-3-Methyl-2-oxopentanoic acid + L-Glutamate (R02199, EC 2.6.1.42). Catalysed by branched-chain amino acid aminotransferase: C4E04_05285, C4E04_13425.
L-3-Aminoisobutanoate <=> (S)-Methylmalonate semialdehyde. L-Alanine + (S)-Methylmalonate semialdehyde <=> Pyruvate + L-3-Aminoisobutanoate (R04187, EC 2.6.1.18). Catalysed by beta-alanine--pyruvate transaminase: C4E04_04045, C4E04_15400.
L-3-Aminoisobutanoate <=> (S)-Methylmalonate semialdehyde. L-3-Aminoisobutanoate + 2-Oxoglutarate <=> (S)-Methylmalonate semialdehyde + L-Glutamate (R04188, EC 2.6.1.22). Catalysed by 4-aminobutyrate aminotransferase / (S)-3-amino-2-methylpropionate transaminase / 5-aminovalerate transaminase: gabT (C4E04_15880).

Modules complete in this genome
Propanoyl-CoA metabolism, propanoyl-CoA => succinyl-CoA (M00741)
